Pyrimidine metabolism - Echinops telfairi (small Madagascar hedgehog)
KEGG pathway etf00240
Organism: Echinops telfairi (small Madagascar hedgehog) (Eukaryotes > Animals > Mammals > other Eutheria)
Projected from a reference pathway through KEGG orthologs, so not all of it need apply to this organism.
Class: Metabolism > Nucleotide metabolism

Pyrimidine degradation, uracil => beta-alanine, thymine => 3-aminoisobutanoate (module M00046, complete in this genome)
Step 1: Uracil <=> 5,6-Dihydrouracil. 5,6-Dihydrouracil + NADP+ <=> Uracil + NADPH + H+ (R00978, EC 1.3.1.2). Catalysed by dihydropyrimidine dehydrogenase (NADP+): DPYD (101648630).
Step 2: 5,6-Dihydrouracil <=> 3-Ureidopropionate. 5,6-Dihydrouracil + H2O <=> 3-Ureidopropionate (R02269, EC 3.5.2.2). Catalysed by dihydropyrimidinase: DPYS (101638528).
Step 3: 3-Ureidopropionate => beta-Alanine. 3-Ureidopropionate + H2O <=> beta-Alanine + CO2 + Ammonia (R00905, EC 3.5.1.6). Catalysed by beta-ureidopropionase: UPB1 (101650412).
Step 4: New starting compound: Thymine <=> (R)-5,6-Dihydrothymine. (R)-5,6-Dihydrothymine + NADP+ <=> Thymine + NADPH + H+ (R01415, EC 1.3.1.2). Catalysed by dihydropyrimidine dehydrogenase (NADP+): DPYD.
Step 5: (R)-5,6-Dihydrothymine <=> (R)-3-Ureidoisobutyrate. (R)-5,6-Dihydrothymine + H2O <=> (R)-3-Ureidoisobutyrate (R03055, EC 3.5.2.2). Catalysed by dihydropyrimidinase: DPYS.
Step 6: (R)-3-Ureidoisobutyrate => (R)-3-Amino-2-methylpropanoate. (R)-3-Ureidoisobutyrate + H2O <=> (R)-3-Amino-2-methylpropanoate + CO2 + Ammonia (R04666, EC 3.5.1.6). Catalysed by beta-ureidopropionase: UPB1.

Pyrimidine deoxyribonucleotide biosynthesis, UDP => dTTP (module M00938, complete in this genome)
Step 1: UDP => dUDP. dUDP + Thioredoxin disulfide + H2O <=> Thioredoxin + UDP (R02018, EC 1.17.4.1). Catalysed by ribonucleoside-diphosphate reductase subunit M1: RRM1 (101638702); ribonucleoside-diphosphate reductase subunit M2: RRM2 (101642597), RRM2B (101646624).
Step 2: dUDP <=> dUTP. ATP + dUDP <=> ADP + dUTP (R02331, EC 2.7.4.6). Catalysed by nucleoside-diphosphate kinase: NME6 (101640583), 101641821, 101641943, 101641946, NME4 (101648051), NME7 (101649931), NME3 (101656487), 101656602, 101657254, 101662345, 105978193, 105978329, 105979368, 115870710; adenylate/nucleoside-diphosphate kinase: AK9 (101658328).
Step 3: dUTP => dUMP. dUTP + H2O <=> dUMP + Diphosphate (R02100, EC 3.6.1.23). Catalysed by dUTP diphosphatase: DUT (101654203).
Step 4: dUMP => dTMP. dUMP + 5,10-Methylenetetrahydrofolate <=> Dihydrofolate + dTMP (R02101, EC 2.1.1.45). Catalysed by thymidylate synthase: TYMS (101651876).
Step 5: dTMP => dTDP. ATP + dTMP <=> ADP + dTDP (R02094, EC 2.7.4.9). Catalysed by dTMP kinase: DTYMK (101646667), 105979298.
Step 6: dTDP <=> dTTP. ATP + dTDP <=> ADP + dTTP (R02093, EC 2.7.4.6). Catalysed by nucleoside-diphosphate kinase: NME6, 101641821, 101641943, 101641946, NME4, NME7, NME3, 101656602, 101657254, 101662345, 105978193, 105978329, 105979368, 115870710; adenylate/nucleoside-diphosphate kinase: AK9.

Pyrimidine ribonucleotide biosynthesis, UMP => UDP/UTP,CDP/CTP (module M00052, complete in this genome)
Step 1: UMP <=> UDP. ATP + UMP <=> ADP + UDP (R00158, EC 2.7.4.14). Catalysed by UMP-CMP kinase: CMPK1 (101651128); UMP-CMP kinase 2, mitochondrial: CMPK2 (101650063).
Step 2: UDP <=> UTP. ATP + UDP <=> ADP + UTP (R00156, EC 2.7.4.6). Catalysed by nucleoside-diphosphate kinase: NME6, 101641821, 101641943, 101641946, NME4, NME7, NME3, 101656602, 101657254, 101662345, 105978193, 105978329, 105979368, 115870710; adenylate/nucleoside-diphosphate kinase: AK9.
Step 3: UTP => CTP. ATP + UTP + Ammonia <=> ADP + Orthophosphate + CTP (R00571, EC 6.3.4.2). Catalysed by CTP synthase: 101648898, CTPS2 (101661534), CTPS1 (101663924). Alternatively: ATP + UTP + L-Glutamine + H2O <=> ADP + Orthophosphate + CTP + L-Glutamate (R00573, EC 6.3.4.2). Catalysed by CTP synthase: 101648898, CTPS2, CTPS1.
Step 4: CTP <=> CDP. ATP + CDP <=> ADP + CTP (R00570, EC 2.7.4.6). Catalysed by nucleoside-diphosphate kinase: NME6, 101641821, 101641943, 101641946, NME4, NME7, NME3, 101656602, 101657254, 101662345, 105978193, 105978329, 105979368, 115870710; adenylate/nucleoside-diphosphate kinase: AK9.

Deoxyribonucleotide biosynthesis, ADP/GDP/CDP/UDP => dATP/dGTP/dCTP/dUTP (module M00053, complete in this genome)
Step 1: ADP => dADP. dADP + Thioredoxin disulfide + H2O <=> Thioredoxin + ADP (R02017, EC 1.17.4.1). Catalysed by ribonucleoside-diphosphate reductase subunit M1: RRM1; ribonucleoside-diphosphate reductase subunit M2: RRM2, RRM2B.
Step 2: dADP => dATP. ATP + dADP <=> ADP + dATP (R01137, EC 2.7.4.6). Catalysed by nucleoside-diphosphate kinase: NME6, 101641821, 101641943, 101641946, NME4, NME7, NME3, 101656602, 101657254, 101662345, 105978193, 105978329, 105979368, 115870710; adenylate/nucleoside-diphosphate kinase: AK9.
Step 3: New starting compound: GDP => dGDP. dGDP + Thioredoxin disulfide + H2O <=> GDP + Thioredoxin (R02019, EC 1.17.4.1). Catalysed by ribonucleoside-diphosphate reductase subunit M1: RRM1; ribonucleoside-diphosphate reductase subunit M2: RRM2, RRM2B.
Step 4: dGDP => dGTP. ATP + dGDP <=> ADP + dGTP (R01857, EC 2.7.4.6). Catalysed by nucleoside-diphosphate kinase: NME6, 101641821, 101641943, 101641946, NME4, NME7, NME3, 101656602, 101657254, 101662345, 105978193, 105978329, 105979368, 115870710; adenylate/nucleoside-diphosphate kinase: AK9.
Step 5: New starting compound: CDP => dCDP. dCDP + Thioredoxin disulfide + H2O <=> Thioredoxin + CDP (R02024, EC 1.17.4.1). Catalysed by ribonucleoside-diphosphate reductase subunit M1: RRM1; ribonucleoside-diphosphate reductase subunit M2: RRM2, RRM2B.
Step 6: dCDP <=> dCTP. ATP + dCDP <=> ADP + dCTP (R02326, EC 2.7.4.6). Catalysed by nucleoside-diphosphate kinase: NME6, 101641821, 101641943, 101641946, NME4, NME7, NME3, 101656602, 101657254, 101662345, 105978193, 105978329, 105979368, 115870710; adenylate/nucleoside-diphosphate kinase: AK9.
Step 7: New starting compound: UDP => dUDP. Reaction R02018 (RRM1, RRM2, RRM2B), as in step 1 of module M00938.
Step 8: dUDP <=> dUTP. Reaction R02331 (NME6, 101641821, 101641943, 101641946, NME4, NME7, NME3, 101656602, 101657254, 101662345, 105978193, 105978329, 105979368, 115870710, AK9), as in step 2 of module M00938.

De novo pyrimidine biosynthesis, glutamine (+ PRPP) => UMP (module M00051, partly present)
Step 1: L-Glutamine => Carbamoyl phosphate. 2 ATP + L-Glutamine + HCO3- + H2O <=> 2 ADP + Orthophosphate + L-Glutamate + Carbamoyl phosphate (R00575, EC 6.3.5.5). Catalysed by carbamoyl-phosphate synthase / aspartate carbamoyltransferase / dihydroorotase: CAD (101650987).
Step 2: Carbamoyl phosphate => N-Carbamoyl-L-aspartate. Carbamoyl phosphate + L-Aspartate <=> Orthophosphate + N-Carbamoyl-L-aspartate (R01397, EC 2.1.3.2). Catalysed by carbamoyl-phosphate synthase / aspartate carbamoyltransferase / dihydroorotase: CAD.
Step 3: N-Carbamoyl-L-aspartate <=> (S)-Dihydroorotate. (S)-Dihydroorotate + H2O <=> N-Carbamoyl-L-aspartate (R01993, EC 3.5.2.3). Catalysed by carbamoyl-phosphate synthase / aspartate carbamoyltransferase / dihydroorotase: CAD.
Step 4: (S)-Dihydroorotate <=> Orotate. (S)-Dihydroorotate + Quinone <=> Orotate + Hydroquinone (R01868, EC 1.3.5.2). Catalysed by dihydroorotate dehydrogenase: DHODH (101652712).
Step 5: Orotate + 5-Phospho-alpha-D-ribose 1-diphosphate <=> Orotidine 5'-phosphate. Orotidine 5'-phosphate + Diphosphate <=> Orotate + 5-Phospho-alpha-D-ribose 1-diphosphate (R01870, EC 2.4.2.10). Catalysed by uridine monophosphate synthetase: UMPS (101649957).
Step 6: Orotidine 5'-phosphate => UMP. Orotidine 5'-phosphate <=> UMP + CO2 (R00965, EC 4.1.1.23). Catalysed by uridine monophosphate synthetase: UMPS.

Further reactions
- UMP => Uridine. UMP + H2O <=> Uridine + Orthophosphate (R00963, EC 3.1.3.5). Catalysed by 5'-nucleotidase: NT5DC4 (101638080), NT5M (101647667), NT5C1A (101647849), NT5C1B (101650578), NT5C2 (101651037).
- Uridine => UMP. ATP + Uridine <=> ADP + UMP (R00964, EC 2.7.1.48). Catalysed by uridine kinase: UCKL1 (101638433), UCK2 (101656492), UCK1 (101657455).
- Uridine => UMP. UTP + Uridine <=> UDP + UMP (R00967). Catalysed by uridine kinase: UCKL1, UCK2, UCK1.
- Uridine => UMP. GTP + Uridine <=> GDP + UMP (R00968, EC 2.7.1.48). Catalysed by uridine kinase: UCKL1, UCK2, UCK1.
- Uridine => UMP. ITP + Uridine <=> IDP + UMP (R00970). Catalysed by uridine kinase: UCKL1, UCK2, UCK1.
- Uridine <=> Uracil. Uridine + Orthophosphate <=> Uracil + alpha-D-Ribose 1-phosphate (R01876, EC 2.4.2.3). Catalysed by uridine phosphorylase: UPP2 (101654401), UPP1 (101657530).
- Uridine => UMP. dGTP + Uridine <=> dGDP + UMP (R01880). Catalysed by uridine kinase: UCKL1, UCK2, UCK1.
- Uridine => UMP. dTTP + Uridine <=> dTDP + UMP (R02097). Catalysed by uridine kinase: UCKL1, UCK2, UCK1.
- Uridine => UMP. dCTP + Uridine <=> dCDP + UMP (R02327). Catalysed by uridine kinase: UCKL1, UCK2, UCK1.
- Uridine => UMP. dUTP + Uridine <=> dUDP + UMP (R02332). Catalysed by uridine kinase: UCKL1, UCK2, UCK1.
- UDP => UMP. UDP + H2O <=> UMP + Orthophosphate (R00155, EC 3.6.1.5, 3.6.1.6). Catalysed by apyrase: ENTPD3 (101647331), ENTPD1 (101657688), ENTPD8 (101662190); ectonucleoside triphosphate diphosphohydrolase 5/6: ENTPD6 (101652379), ENTPD5 (101664083); soluble calcium-activated nucleotidase 1: CANT1 (101652217); ectonucleoside triphosphate diphosphohydrolase 4: ENTPD4 (101656607).
- dUMP => dUDP. ATP + dUMP <=> ADP + dUDP (R02098, EC 2.7.4.9). Catalysed by dTMP kinase: DTYMK, 105979298.
- dUMP => Deoxyuridine. dUMP + H2O <=> Deoxyuridine + Orthophosphate (R02102, EC 3.1.3.5, 3.1.3.89). Catalysed by 5'-nucleotidase: NT5DC4, NT5M, NT5C1A, NT5C1B, NT5C2; 5'-deoxynucleotidase: HDDC2 (101653228).
- Deoxyuridine => dUMP. ATP + Deoxyuridine <=> ADP + dUMP (R02099, EC 2.7.1.21). Catalysed by thymidine kinase: TK1 (101648684), TK2 (101648863), 105978601.
- Deoxyuridine <=> Uracil. Deoxyuridine + Orthophosphate <=> Uracil + 2-Deoxy-D-ribose 1-phosphate (R02484, EC 2.4.2.3). Catalysed by uridine phosphorylase: UPP2, UPP1.
- dTMP => Thymidine. dTMP + H2O <=> Thymidine + Orthophosphate (R01569, EC 3.1.3.5, 3.1.3.89). Catalysed by 5'-nucleotidase: NT5DC4, NT5M, NT5C1A, NT5C1B, NT5C2; 5'-deoxynucleotidase: HDDC2.
- Thymidine => dTMP. ATP + Thymidine <=> ADP + dTMP (R01567, EC 2.7.1.21). Catalysed by thymidine kinase: TK1, TK2, 105978601.
- dTDP => dTMP. dTDP + H2O <=> dTMP + Orthophosphate (R02092, EC 3.6.1.5). Catalysed by apyrase: ENTPD3, ENTPD1, ENTPD8.
- dTTP => dTDP. dTTP + H2O <=> dTDP + Orthophosphate (R02095, EC 3.6.1.5). Catalysed by apyrase: ENTPD3, ENTPD1, ENTPD8.
- dTTP => dTMP. dTTP + H2O <=> dTMP + Diphosphate (R11323, EC 3.6.1.9, 3.6.1.-). Catalysed by ectonucleotide pyrophosphatase/phosphodiesterase family member 1/3: ENPP3 (101661081), ENPP1 (101661396); putative bifunctional nucleoside triphosphate pyrophosphatase / methyltransferase: ASMTL (123522370).
- UTP => UDP. UTP + H2O <=> UDP + Orthophosphate (R00159, EC 3.6.1.5). Catalysed by apyrase: ENTPD3, ENTPD1, ENTPD8.
- UTP => UMP. UTP + H2O <=> UMP + Diphosphate (R00662, EC 3.6.1.9, 3.6.1.-). Catalysed by ectonucleotide pyrophosphatase/phosphodiesterase family member 1/3: ENPP3, ENPP1; putative bifunctional nucleoside triphosphate pyrophosphatase / methyltransferase: ASMTL.
- CTP => CMP. CTP + H2O <=> CMP + Diphosphate (R00515, EC 3.6.1.9, 3.6.1.-). Catalysed by ectonucleotide pyrophosphatase/phosphodiesterase family member 1/3: ENPP3, ENPP1; putative bifunctional nucleoside triphosphate pyrophosphatase / methyltransferase: ASMTL.
- Cytidine => CMP. ATP + Cytidine <=> ADP + CMP (R00513, EC 2.7.1.48). Catalysed by uridine kinase: UCKL1, UCK2, UCK1.
- CMP => Cytidine. CMP + H2O <=> Cytidine + Orthophosphate (R00511, EC 3.1.3.5, 3.1.3.91). Catalysed by 5'-nucleotidase: NT5DC4, NT5M, NT5C1A, NT5C1B, NT5C2; 7-methylguanosine nucleotidase: NT5C3A (101656470), NT5C3B (101658806), 101664409.
- Cytidine => CMP. UTP + Cytidine <=> UDP + CMP (R00516). Catalysed by uridine kinase: UCKL1, UCK2, UCK1.
- CMP <=> CDP. ATP + CMP <=> ADP + CDP (R00512, EC 2.7.4.14). Catalysed by UMP-CMP kinase: CMPK1; UMP-CMP kinase 2, mitochondrial: CMPK2.
- CDP => CMP. CDP + H2O <=> CMP + Orthophosphate (R00514, EC 3.6.1.5). Catalysed by apyrase: ENTPD3, ENTPD1, ENTPD8.
- dCTP => dCMP. dCTP + H2O <=> dCMP + Diphosphate (R01668, EC 3.6.1.12). Catalysed by dCTP diphosphatase: DCTPP1 (101641215).
- dCMP => dUMP. dCMP + H2O <=> dUMP + Ammonia (R01663, EC 3.5.4.12). Catalysed by dCMP deaminase: DCTD (101652014).
- dCMP => Deoxycytidine. dCMP + H2O <=> Deoxycytidine + Orthophosphate (R01664, EC 3.1.3.5, 3.1.3.89). Catalysed by 5'-nucleotidase: NT5DC4, NT5M, NT5C1A, NT5C1B, NT5C2; 5'-deoxynucleotidase: HDDC2.
- Deoxycytidine => dCMP. ATP + Deoxycytidine <=> ADP + dCMP (R01666, EC 2.7.1.74). Catalysed by deoxycitidine/deoxyadenosine/deoxyguanosine kinase: DCK (101660769).
- dCMP <=> dCDP. ATP + dCMP <=> ADP + dCDP (R01665, EC 2.7.4.14). Catalysed by UMP-CMP kinase: CMPK1; UMP-CMP kinase 2, mitochondrial: CMPK2.
- 2'-Deoxy-5-hydroxymethylcytidine-5'-diphosphate => 2'-Deoxy-5-hydroxymethylcytidine-5'-triphosphate. 2'-Deoxy-5-hydroxymethylcytidine-5'-diphosphate + ATP <=> 2'-Deoxy-5-hydroxymethylcytidine-5'-triphosphate + ADP (R00139, EC 2.7.4.6). Catalysed by nucleoside-diphosphate kinase: NME6, 101641821, 101641943, 101641946, NME4, NME7, NME3, 101656602, 101657254, 101662345, 105978193, 105978329, 105979368, 115870710.
- Deoxycytidine => Deoxyuridine. Deoxycytidine + H2O <=> Deoxyuridine + Ammonia (R02485, EC 3.5.4.5). Catalysed by cytidine deaminase: CDA (101644456); cytidine deaminase: CDADC1 (101658611).
- Cytidine => CMP. GTP + Cytidine <=> GDP + CMP (R00517, EC 2.7.1.48). Catalysed by uridine kinase: UCKL1, UCK2, UCK1.
- Cytidine => CMP. dATP + Cytidine <=> dADP + CMP (R01548). Catalysed by uridine kinase: UCKL1, UCK2, UCK1.
- Cytidine => Uridine. Cytidine + H2O <=> Uridine + Ammonia (R01878, EC 3.5.4.5). Catalysed by cytidine deaminase: CDA; cytidine deaminase: CDADC1.
- Cytidine => CMP. dGTP + Cytidine <=> dGDP + CMP (R02091). Catalysed by uridine kinase: UCKL1, UCK2, UCK1.
- Cytidine => CMP. dCTP + Cytidine <=> dCDP + CMP (R02371). Catalysed by uridine kinase: UCKL1, UCK2, UCK1.
- Cytidine => CMP. dUTP + Cytidine <=> dUDP + CMP (R02372). Catalysed by uridine kinase: UCKL1, UCK2, UCK1.
- CTP => CDP. CTP + H2O <=> CDP + Orthophosphate (R00569, EC 3.6.1.5). Catalysed by apyrase: ENTPD3, ENTPD1, ENTPD8.
- P1,P4-Bis(5'-uridyl) tetraphosphate => UTP. P1,P4-Bis(5'-uridyl) tetraphosphate + H2O <=> UTP + UMP (R00969, EC 3.6.1.17). Catalysed by bis(5'-nucleosidyl)-tetraphosphatase: NUDT2 (101645769).

Modules complete in this genome
- Pyrimidine degradation, uracil => beta-alanine, thymine => 3-aminoisobutanoate (M00046)
- Pyrimidine ribonucleotide biosynthesis, UMP => UDP/UTP,CDP/CTP (M00052)
- Deoxyribonucleotide biosynthesis, ADP/GDP/CDP/UDP => dATP/dGTP/dCTP/dUTP (M00053)
- Pyrimidine deoxyribonucleotide biosynthesis, UDP => dTTP (M00938)
